Pyridoxal 5'-phosphate biosynthesis in Psychromicrobium lacuslunae

Class: Cofactor biosynthesis. Proteins placed by automatic annotation (unreviewed entries).

Member: pyridoxal 5'-phosphate synthase (glutamine hydrolyzing) (EC 4.3.3.6). Genes: pdxS (UM93_04490, A0A0D4BXU8)
  aldehydo-D-ribose 5-phosphate + D-glyceraldehyde 3-phosphate + L-glutamine = pyridoxal 5'-phosphate + L-glutamate + phosphate + 3 H2O + H(+) [RHEA:31507]
Member: pyridoxal 5'-phosphate synthase (glutamine hydrolyzing) (EC 4.3.3.6); glutaminase (EC 3.5.1.2). Genes: pdxT (UM93_04520, A0A0D4BXA9)
  aldehydo-D-ribose 5-phosphate + D-glyceraldehyde 3-phosphate + L-glutamine = pyridoxal 5'-phosphate + L-glutamate + phosphate + 3 H2O + H(+) [RHEA:31507]
  L-glutamine + H2O = L-glutamate + NH4(+) [RHEA:15889]
